# Traes_5AS_3D6AA43B5 targets (part 1 of 4)

Organism: Triticum aestivum
Source: PlantRegMap

Genes with the motif in their promoter (3799):
Traes_1DL_8F11C0845, Traes_2DS_4A864BFA4, Traes_5BL_D27214492, Traes_2BL_74D55CFCD, Traes_4AS_5A87E55B4, Traes_7DL_F05236713, Traes_6DS_280457F78, Traes_2DL_558098DE2, Traes_1AS_412969CF4, Traes_2BS_6AD50F7DD, EPlTAEG00000006488, Traes_2DL_51AF697BA, Traes_6BL_99F6035F3, Traes_2BS_D4E86AAA6, Traes_4AL_029762F50, Traes_4BL_C77E12A14, Traes_6DL_C92E65D4C, Traes_5AL_EAEA6AFDB, Traes_1AL_49CB6A690, Traes_1AL_6D0C73882, Traes_5DL_09F1F8F79, Traes_3DL_CB2B129CE, Traes_5BL_10122018D, Traes_5DL_D9254BD75, TRAES3BF035500040CFD_g,
TRAES3BF023700010CFD_TG, TRAES3BF111200010CFD_g, Traes_6BS_5A78A4B27, Traes_5BL_2C0792D10, Traes_2BL_0E047177C, Traes_5AL_331CE753D, EPlTAEG00000004731, Traes_5DL_B10237CBB, Traes_4DS_1E7D4F2CB, Traes_6BL_BCFC4A7F8, Traes_5DL_730EE3053, Traes_1BS_6099E73AD, Traes_6BS_8E58440FD, Traes_2AS_28B3FAEB3, Traes_7DS_F57A233B7, TRAES3BF179600020CFD_g, Traes_4AL_759A74D71, Traes_1AL_37CBE96BC, Traes_2BL_5DC746FBB, EPlTAEG00000006793, Traes_2BS_C48CB635C, Traes_7DS_08724E378, Traes_6AS_281AF94BC, Traes_7DL_5758C6DBF, Traes_4DL_42B87B551,
Traes_4AL_BEFE6D2CE, Traes_4DL_1603FCED3, Traes_1DL_2468BECD3, Traes_2BL_6F3D21EA7, Traes_4DL_B6E2E7279, Traes_6AL_796B57628, Traes_6DS_B8C02D9BB, Traes_2BL_B8DF5016B, Traes_4BL_42305EC28, Traes_3B_47964F02E, Traes_5AL_6D9620C16, Traes_3AS_51DE1D50C, Traes_3DL_47BC792FE, Traes_4AS_03A679D8F, Traes_1DS_7FA26F1F2, Traes_5BL_761A415C4, Traes_7AL_9C254639D, Traes_7AS_D4AED70BF, Traes_1BL_FF64C1665, TRAES3BF029600050CFD_g, Traes_2AL_6D2CC916B, Traes_1DS_B04A19E18, EPlTAEG00000002571, Traes_1DL_018115A59, Traes_6AL_FFAF30242,
Traes_5BL_35CA32B69, Traes_5BL_3DC0729AB, Traes_5AL_CEF889FF5, EPlTAEG00000003793, Traes_5DS_FA3FB6616, Traes_5BL_4224678F5, Traes_1AL_66552888C, Traes_3AL_0ADBF00B9, Traes_1AS_96F0745A2, Traes_1BL_B7E879E0B, EPlTAEG00000003524, Traes_2AS_184D85E5C, Traes_2DS_4A48296FB, Traes_7AS_7A7C1D8B7, Traes_3DS_F2AFD53F5, Traes_5BL_BC4D8ED25, Traes_6DL_D83F439E1, Traes_2BS_2453C5E6B, Traes_2BL_3E560DDAC, Traes_5DS_B790B5FC9, EPlTAEG00000008616, Traes_2AS_0F700D379, Traes_7AL_3D82BF484, Traes_4AL_943FCA99D, TRAES3BF101600010CFD_g,
Traes_4BL_362225B2C, Traes_6BS_21ED7AD44, Traes_3AS_E29CF4897, Traes_4BL_E48C704F1, Traes_1DL_F863C67B9, Traes_2AL_BB802B9BE, Traes_6AS_F7991A34C, Traes_5BS_A3BFE872B, Traes_5BL_42169B3EE, TRAES3BF087600030CFD_g, Traes_2DL_A6BCA8DF2, Traes_3AS_FDBA7430F, Traes_2BL_03D157FCD, Traes_7AS_59F39D24C, Traes_1BS_B9BB96F8A, Traes_2AL_DF5B4EC41, EPlTAEG00000002127, Traes_3DL_8829F527F, Traes_6DS_B0AA7003C, Traes_5AL_800DE6B85, Traes_7AS_0696B899B, Traes_6DL_C37F8901F, Traes_2AS_8CE0AADC5, Traes_4DS_4C7DECC91, Traes_7BL_AEA8574A0,
Traes_5BL_D35EB4105, Traes_5DL_B04D3C3DF, Traes_4BL_F8586F807, Traes_2DL_037522CF1, Traes_6BL_8DD22020B1, Traes_2AS_9CFA03D221, Traes_3AL_CE9210388, Traes_3AS_8ACFB4CCE, Traes_5BL_E16E15CFB, EPlTAEG00000008413, Traes_2BS_93D8EDA831, TRAES3BF023000050CFD_g, Traes_4AS_ED397786C, EPlTAEG00000002652, TRAES3BF060500020CFD_g, Traes_2BS_AEDF00C67, Traes_4BS_FE5D74CBD, Traes_4DL_CA11AD96B, Traes_3DS_51D5FA82B, TRAES3BF007400080CFD_g, EPlTAEG00000007647, Traes_1BL_72EC293D2, Traes_7BL_69588C86C, Traes_2BS_B7594F49F, Traes_7BL_DD8511E56,
Traes_3DL_667DE5DF9, Traes_1BL_DC5F376A2, Traes_4AL_890B9918A, Traes_7DS_923940091, Traes_1BS_F08576584, TRAES3BF065400220CFD_g, Traes_4BS_8BA443474, Traes_2BL_523E05502, Traes_5DL_E50D567D7, TRAES3BF113400020CFD_g, Traes_6DS_B400C6D54, Traes_1AL_BB4202556, Traes_2DL_CCB710B20, Traes_7BS_C3E89D1A7, Traes_3AL_463EC3BEB, Traes_5DL_1B675EB8F, Traes_7DL_1ED6863DA, Traes_5AL_28362894F, Traes_1AS_1B945E7AC, Traes_7AS_06F4121F8, Traes_2BL_6DD092914, Traes_7DL_C5694B4BE, Traes_2AL_51974346C, Traes_2DS_B1480A165, EPlTAEG00000002428,
Traes_1BL_3DBCF27F6, Traes_2AS_92EF67251, Traes_2BL_6965BCDC0, Traes_2AL_B3C7910DC, Traes_7DS_5547E3F22, Traes_6BL_E1FB99DBD, Traes_4AL_A722EEEE8, Traes_4AL_A1BEA87AB, Traes_6AL_6099A61F0, Traes_2DS_9E12D5305, Traes_6AS_28E13FAEA, Traes_7AL_436DA1263, Traes_1DL_3A908B188, Traes_1DS_B212BEF3B1, EPlTAEG00000002145, Traes_4BS_1B7C87414, Traes_2BL_9B20E7E7D, TRAES3BF053100110CFD_g, Traes_4BL_9E3F7A2E4, Traes_2AS_6AFBC4C3F, Traes_4BS_AB315AF5C, Traes_5BL_87F011CE8, Traes_2DL_EAE73D39A, Traes_5AS_6051215AE, Traes_3DL_4649CC7A8,
Traes_5DL_DAE58863A, Traes_2AL_898D652B9, Traes_7BS_1F4C5C328, Traes_4DL_FEBFDE990, Traes_5DL_CF49B4531, EPlTAEG00000010021, Traes_5AL_D952C1C89, Traes_2DL_D7E590D91, Traes_5BL_F2B2F6E78, Traes_2AL_3D7807781, Traes_6AL_D896C3DBD, Traes_2BS_D747FCA76, Traes_7BS_04338CBA3, Traes_1AS_29E6D9863, EPlTAEG00000009704, Traes_5BS_F5CC380DC1, Traes_1DL_31CB2A0A7, TRAES3BF058900060CFD_g, TRAES3BF057900100CFD_g, Traes_4DS_A122BE00B, Traes_6AS_4A74E9415, Traes_4BS_F4EF6282B, Traes_4DL_866EB8D27, Traes_3DL_DDF29CB5B, Traes_4BL_F38A8C245,
EPlTAEG00000009645, Traes_2AS_09457EDD8, Traes_7BL_7062E29BF, Traes_1DS_01DA0A78C, Traes_1AL_65E83FAC2, TRAES3BF073700180CFD_g, Traes_5AL_844FC3AFB, Traes_4AL_993914C44, Traes_5BL_F221535E6, Traes_1AL_F96FEDD30, Traes_2BL_A25152F2A, Traes_7DL_5BFA58D2E, Traes_2BS_B529429A3, Traes_4DS_F7FBE9A09, TRAES3BF046300140CFD_g, Traes_2AL_A313D8886, Traes_2AL_5A38EC35D, Traes_7DS_D11C7F86E, Traes_2AL_2BEC84A1B, Traes_2BS_CBD82793A, Traes_5DS_9DFE4D217, Traes_5BL_77A44D868, Traes_2BL_1DC20A48B, Traes_3AL_693D137CA1, Traes_7AS_3C8C1F91E,
Traes_5DL_732B34B53, Traes_2DL_4012D75DB, Traes_6DL_47080B1C0, Traes_7BS_E02DEC947, TRAES3BF091200020CFD_g, EPlTAEG00000002454, Traes_5DL_156E53683, Traes_5AL_EB97D69D7, TRAES3BF033000050CFD_g, Traes_5BL_52659996D, Traes_1BL_73E5A673A, Traes_2DS_5CDE580F5, Traes_2DL_11D80D68C, Traes_4BS_285DEFB81, Traes_4AL_CDBA6A025, Traes_2DL_851828C09, Traes_4AS_DA32D4691, TRAES3BF136700070CFD_g, Traes_7DS_007E4A1F7, Traes_3DL_16C1C96CC, Traes_7DL_6D3618B5F, Traes_3DS_C02875B70, Traes_1AL_1A9B5A1C2, Traes_5DS_DAF26AAD9, Traes_2BS_1769DBC79,
Traes_5AL_1444F4066, Traes_6BS_404C2652F, Traes_1BS_CED16EE7A, Traes_7BS_620C9EB66, TRAES3BF265800010CFD_g, Traes_2BL_C542095DE, Traes_2DL_39CFFAD70, Traes_2BS_8A2DCF21F, EPlTAEG00000001128, Traes_2BL_880619AF5, Traes_2BL_79412D925, Traes_5DL_AFFA8E9F3, Traes_5BL_0F1C254FD, Traes_5AL_5FACAB619, Traes_5AS_CED16EE7A, Traes_5AL_10F6D3D4C, Traes_7AS_735D3EC0F, Traes_1BS_C7F30A549, Traes_3AL_E0ED003C5, Traes_5AL_0F994E366, Traes_5DL_8FEBFC416, Traes_5AS_B9B99F1F2, Traes_5DS_947703B41, Traes_5BL_EC9896AB3, EPlTAEG00000000166,
Traes_2BS_65FBE658B, Traes_6AS_541AE93BA, Traes_5DL_E34967923, Traes_5DS_5155961AE, EPlTAEG00000003885, TRAES3BF035700070CFD_g, Traes_1BL_32BFEE69D, TRAES3BF082800140CFD_g, Traes_2AS_A13E98A5F, Traes_2AL_2E0E5D433, Traes_4BL_B11961C94, Traes_3AL_B56213AAB, Traes_5AL_8F16AB90F, EPlTAEG00000001004, Traes_2BL_75FBE2E45, Traes_7DL_8CF6DC66F, Traes_2AL_52D3F9AF4, EPlTAEG00000002061, Traes_2AL_6A7FE8714, Traes_5BL_0F64FDA44, Traes_4AS_51C01DC16, Traes_7DS_79D0092FE, Traes_1BS_FDD0F86AE, EPlTAEG00000000914, Traes_7BS_2AA2547AC,
Traes_2BL_D816C9174, Traes_1DS_D2009AEB8, Traes_3DS_80D27F5B1, EPlTAEG00000002599, Traes_3DS_901181FDD, Traes_3DL_0BA8117FE, Traes_7AL_95C694398, Traes_1DL_B77FB53EB, Traes_1AL_5E8074568, EPlTAEG00000006224, Traes_6AS_73F7BEB90, Traes_1BL_E9106179C, Traes_6BL_5754C9B55, Traes_1BS_892591EC7, Traes_4BL_69193119A, Traes_2BL_F87C80EDA, Traes_5DS_7E37A86A1, Traes_5DL_E10114A3A, Traes_2BL_3C4CBA04A, TRAES3BF169000020CFD_TG, Traes_6DL_A4978E238, Traes_3DL_C1DD1D8AE, Traes_5DL_6DEC2988C, TRAES3BF042800060CFD_g, Traes_2AS_786CFD895,
Traes_3AS_8D2099B24, EPlTAEG00000005624, Traes_7AL_5D3D685E3, Traes_6BL_88178E224, TRAES3BF094400050CFD_g, TRAES3BF075600030CFD_g, Traes_5BL_9A27C4A75, Traes_7AL_42169B3EE, Traes_6BL_798EC1015, Traes_6AS_6BA4A35BE, Traes_7BL_269D5A452, Traes_4DS_543B7D1A8, Traes_6DL_66EED0036, Traes_6AL_515A1E7B3, Traes_5BL_6AE018DAB, TRAES3BF115000040CFD_g, EPlTAEG00000009547, Traes_6BS_1A677D614, Traes_2BS_86D5019F6, Traes_5BS_9DF49D4F4, Traes_5DS_443F1993A, Traes_1AL_5BB01542E, Traes_2BL_363CA4ED8, Traes_4AL_2ED1412A1, Traes_6AL_59DB0218A,
Traes_6DL_6F7AB41471, TRAES3BF060500380CFD_g, Traes_5DL_045743720, Traes_4BL_AF807E1AC, Traes_7DL_99BD3E65A, Traes_2BL_495EAC296, Traes_4AS_0C8542099, Traes_7DS_89CFF7AC6, Traes_5AL_14FA12A27, Traes_5DS_7933E8BD7, EPlTAEG00000004504, Traes_2BL_E79C38F2B, EPlTAEG00000006907, Traes_7BL_939CBC0E9, Traes_2AL_4D71DFEFF, Traes_7DS_E4F715105, Traes_1BS_EA92271FC, Traes_6BL_E2F8DAB34, Traes_7AS_A6C843545, Traes_4AS_ADAE4B86D2, Traes_7AS_771AB46D6, Traes_4DS_B283A9DFB, Traes_4DS_665ECA8D8, Traes_1AL_E5224B6EA, Traes_6AS_ADCD6AB01,
Traes_7BS_97E9B252A, Traes_6BS_50251674D1, EPlTAEG00000006304, TRAES3BF097900020CFD_g, EPlTAEG00000004591, Traes_5BL_F359B201A, Traes_5AL_D573242A9, Traes_1DL_9190CA8A3, Traes_5AS_1271683B5, EPlTAEG00000005350, Traes_7AS_3682E0AF7, Traes_2AL_090E1AF0F, Traes_1DS_867DF5FA9, Traes_1BS_AB9B52C0E, Traes_7BS_949EEDA5F, Traes_1AL_1398395E4, EPlTAEG00000001813, Traes_7AS_12729F868, Traes_6BS_7602C56CA, Traes_2DL_869AB96F7, Traes_2DS_00E5C6128, Traes_6BS_9C0BFF2F4, EPlTAEG00000002202, Traes_4BL_34A24DD0E, Traes_3AL_D0D664153,
Traes_2DS_DEF497499, TRAES3BF046300010CFD_TG, Traes_7DL_98846F89F1, Traes_5DL_D44FBB27D, Traes_5AL_E2695DBF3, Traes_2DS_3761ECC79, Traes_6DL_92A0F4993, Traes_3AS_22A819B81, Traes_2AL_77F70A60C, Traes_2BL_E05B3FEF1, Traes_6BL_DF5E893EE, Traes_5BS_6D5A15E70, EPlTAEG00000001442, TRAES3BF160000020CFD_g, TRAES3BF058700090CFD_g, Traes_1BS_FD6D1A66A, Traes_2DL_5E5C17B07, Traes_1BL_6636CF8B8, Traes_1AL_59DAF08E2, Traes_2BL_985C16D8A, Traes_5DL_1F44EFC2C, Traes_7DL_D68FBC007, TRAES3BF067800160CFD_g, Traes_2DL_5B051BFD9, Traes_4DS_E76A06452,
Traes_2DL_DC98B8D69, Traes_5BL_E3904C0B8, Traes_1DL_01DD17E68, Traes_2BL_03B4F638D, TRAES3BF168200020CFD_g, EPlTAEG00000000239, Traes_3DL_4ED8BF525, EPlTAEG00000010018, Traes_4AL_85BCB2AF3, Traes_1BL_8342F9575, Traes_2DS_9DA0399BC, Traes_5DL_8CC6B405B, TRAES3BF074800100CFD_g, Traes_2AL_91E6A8ED6, Traes_4AL_00D18D2CC, Traes_1AL_12797F0CA, Traes_6BL_3E49EBD28, Traes_4DL_C634BEC51, EPlTAEG00000005661, EPlTAEG00000000089, EPlTAEG00000008167, Traes_1DL_645A2ECC0, Traes_5BL_0E4566F3E, Traes_7DL_772961158, Traes_6AS_CC814F9FC,
Traes_1AL_8D85AD8E7, Traes_2BS_A0F8B14F5, Traes_1BS_314D40EB2, Traes_2BL_3647661C2, Traes_4DS_F565A7C50, TRAES3BF013900040CFD_g, Traes_7AL_C142F05C9, TRAES3BF061100090CFD_g, Traes_2DL_5F2DC4CF8, TRAES3BF020100060CFD_g, EPlTAEG00000007107, Traes_2AL_7A5A988CA, EPlTAEG00000004924, TRAES3BF014700070CFD_g, Traes_6BS_A31D9DF1B, EPlTAEG00000006719, Traes_1DS_D17D195D0, Traes_5AL_9D1112823, Traes_2AS_E714D8C86, Traes_3AL_C4FD3D62A, Traes_3AL_C134C28BC, Traes_4BL_09910AFF8, Traes_5DL_935891BAD, Traes_4AL_DAE4892A0, Traes_1AL_73C8CD119,
Traes_5BL_371A6B49F, Traes_4AL_0C2B420B0, Traes_6AL_5BA58668E1, Traes_5DL_BA0C8EF08, TRAES3BF082800180CFD_g, TRAES3BF037300070CFD_g, Traes_4AL_631CCA6F0, Traes_7DL_8F36D5846, EPlTAEG00000005688, Traes_2DL_6BD5253AC, Traes_1BL_05216DD49, Traes_5BL_A375F24EB, Traes_5BL_91E309F42, Traes_1DL_65C193028, Traes_4BL_3A48D0D84, TRAES3BF052700410CFD_g, Traes_2BL_BF24729EA, Traes_3AL_E7376DD8B, Traes_1BS_BF71914E7, Traes_4DL_D6FFE4E2E, Traes_5DL_7F9051151, TRAES3BF012400040CFD_g, Traes_6DL_6E58DED42, Traes_2BS_C89692BC5, EPlTAEG00000008493,
Traes_7AL_410F225D7, Traes_7DS_326830125, Traes_4AL_D7615FE43, Traes_7BL_5A29EBE02, Traes_4AL_B9FA07247, Traes_4AS_3C1F8456C, Traes_6AL_89CFBF737, Traes_4DL_879C8557D, Traes_5DL_844987833, EPlTAEG00000007434, Traes_3B_F766C715C, EPlTAEG00000001929, Traes_4BS_FDE023114, Traes_4BS_83E7A4E49, Traes_7AS_E0B491148, Traes_4BS_FE55994BB, Traes_3B_D49EBA705, Traes_3B_BC21A4509, EPlTAEG00000008339, Traes_1AL_5E28F07C7, Traes_6DL_F280CA84C, Traes_6DS_B25465C97, Traes_7DL_A147F90E0, Traes_5BL_94BCE4864, Traes_4BL_874C6581C,
Traes_5BL_03FFF4328, Traes_2BL_7B887348E, Traes_2BL_C7C0901D4, Traes_2DS_5FB770318, Traes_2BL_E9C46CB57, EPlTAEG00000009082, Traes_2AL_D8809F3A3, Traes_6BL_F9F065E7F, EPlTAEG00000005340, EPlTAEG00000008909, Traes_2AS_29EA43021, Traes_5BL_3CD624CE9, Traes_2BL_173580E45, Traes_2DL_E6BEDF7DD, Traes_7DL_AC37D2EF4, Traes_2BL_DE440A9EC, Traes_2BL_E017D35AF, TRAES3BF037300060CFD_g, Traes_2AL_B4CAD6655, Traes_7AL_B0D69806F, Traes_7DL_6C9129F07, Traes_4AL_BDDA9E30C, Traes_2DS_D37817094, TRAES3BF115600080CFD_g, Traes_3AL_E615D43E4,
Traes_1BS_B9BB96F8A1, Traes_5BL_0E63A2987, Traes_5DL_BDCD6C70C, Traes_4DL_88ABAD6C0, EPlTAEG00000008901, Traes_5BL_1534784E6, Traes_6DS_19147DF45, Traes_2AL_E2999071F, Traes_2DS_88075F0F3, Traes_5BL_81163865C, Traes_4BS_6A21E3986, Traes_1DL_4303186BB, Traes_3DS_FEFF940ED, Traes_5AL_B705B3E6B, Traes_2BS_299A69B8D, Traes_7AS_F5EA3D498, Traes_1BL_279FB9942, Traes_6DS_7A1EB4B66, Traes_7AL_A145AD691, Traes_1AL_F20F2F715, Traes_4AL_110D24FA8, Traes_7DL_2490C1608, Traes_5BS_F5CC380DC, Traes_2DS_FAF1511D2, Traes_6AS_2CE740C42,
Traes_2AL_218CD1AAD, Traes_7BS_7222935B8, Traes_2BL_A41B20781, Traes_6BS_2291F7F98, Traes_6DS_55A9B36EB, Traes_5DS_5E08B7D03, Traes_5DL_FD04EBB2F, EPlTAEG00000006821, Traes_6DL_90AF91F23, Traes_3DS_67D44649D, Traes_3DS_C917FF785, Traes_7AL_A33076690, Traes_6DL_37223B8F8, Traes_6DS_7D47E7815, EPlTAEG00000001145, Traes_7AS_2EBDC16D2, TRAES3BF093700040CFD_g, Traes_5DL_96E112714, Traes_5BL_0DD223469, Traes_5BL_45451B547, Traes_1BS_018927FA9, Traes_3AL_0B5241E00, EPlTAEG00000008689, Traes_7BS_02428324D, Traes_2AS_877D37E71,
Traes_7AL_E53E3615D, Traes_1AL_5471AB509, Traes_5AL_8FC67F18E, Traes_1AS_55FCEF739, Traes_2DL_807CEEB81, Traes_5BL_A1589C4D7, EPlTAEG00000010078, Traes_7DS_52B5DC22F, Traes_1AL_BB4758A6F, EPlTAEG00000001981, Traes_4DS_35423C70B, Traes_1DL_D550418641, Traes_2BL_DA6EFC2ED, Traes_1DL_3A5598849, Traes_6DL_6C1ACB92E, TRAES3BF007000040CFD_g, Traes_2DS_DC86DEEAD, Traes_1AL_7E05D3432, Traes_7DS_B0410770C, Traes_4BL_727DD93ED, Traes_2BS_164153611, Traes_7AS_7825A6BBB, Traes_7BS_7002D209B, Traes_2DS_06008B006, Traes_2DS_BCA5E00B5,
Traes_1DL_CD5366C62, Traes_4BS_BF4E1D29E, EPlTAEG00000002039, Traes_3AL_2A172A963, Traes_2AS_744F6C927, Traes_5DL_3490C758A, TRAES3BF058200050CFD_g, Traes_2BL_8F37B9962, Traes_5BL_8BBA80DA4, Traes_5DS_E9025A862, Traes_6AL_4666D9237, Traes_2DL_2CAFF52C8, Traes_7DL_CED16EE7A, EPlTAEG00000001735, Traes_6AL_3EA22C43A, EPlTAEG00000004369, Traes_2AS_298F369BE, Traes_1AL_9FF977DBD, Traes_1DL_D99D2CB03, Traes_7DL_A2F764486, Traes_3AS_97F6DDED0, Traes_2BL_5D4B181A0, Traes_7AS_6A2DE82E4, Traes_2AS_2785FA0B3, Traes_2DS_2D259D9B8,
Traes_4DS_4C1265002, Traes_1BL_A257DE671, Traes_2AS_1170AA0E1, Traes_5DL_18BCFCC9F, Traes_5AL_F1AEA6A33, TRAES3BF078000060CFD_g, Traes_6DL_4774CA12F, Traes_3AL_B1E0D9F61, Traes_2AS_9AE4073B0, Traes_7AL_31D419F83, Traes_1DL_08A33D57A, TRAES3BF279000260CFD_g, Traes_2DL_EED7B6978, Traes_7DL_144C1D5AF, Traes_6AS_47271B04E, Traes_7BL_8312EAB48, Traes_4AL_350509CB4, Traes_2DL_24F04DE3B, Traes_7DL_B7D5076F6, TRAES3BF266400050CFD_g, Traes_1BL_0F963B20E, Traes_7AS_798CCB56A, EPlTAEG00000002481, Traes_2DS_BE8786607, TRAES3BF099900120CFD_g,
Traes_5BL_908EC75D7, Traes_2AL_199388239, Traes_3B_93664BC42, Traes_1AS_FA450ADA7, Traes_4AL_5E8588A20, Traes_4BL_63A544CAE, Traes_6AL_871180BEC1, EPlTAEG00000003567, EPlTAEG00000007425, TRAES3BF030200030CFD_g, Traes_5BL_C8C5D033F, Traes_7AS_29DC41D9D, Traes_6BS_871D301F8, Traes_5AL_03B1198FE, Traes_4BL_D02203398, Traes_5BL_648E3BB39, Traes_7BS_C43C59E85, Traes_5AL_165FA148E, Traes_1AS_9BC6FF489, Traes_6AS_F7032E740, EPlTAEG00000006609, Traes_5BL_C14CECDAC, Traes_1DL_3F1D530B3, TRAES3BF115200010CFD_g, Traes_5BS_2E3C6FD91,
Traes_5AL_8F11C0845, Traes_1DS_7BED2191F, EPlTAEG00000008485, Traes_4BS_A53F8B91F, EPlTAEG00000008137, Traes_7DS_1F4466D1E, Traes_3DS_2C3897397, Traes_1DS_79D2C840C, Traes_1BL_B4400C4B7, Traes_6BS_FADEC34A0, Traes_6DS_B964E38EB, Traes_1AS_6D38B2DA2, Traes_6DL_42BD5F486, Traes_6BS_70385D0E0, Traes_4DS_CF9191D65, EPlTAEG00000007021, Traes_6AL_3357B534B, EPlTAEG00000007121, Traes_4BL_A5536835C, Traes_4AL_858B55B14, Traes_1DL_054D573D8, Traes_5BL_647FB967A, EPlTAEG00000002817, Traes_4DS_BEC810C3D, Traes_7BS_C08631356,
Traes_6BS_4CCAF39B9, Traes_3DS_65E79A98C, EPlTAEG00000005143, Traes_4BL_313EE4952, Traes_5BL_11C8800D4, Traes_1BL_AF1670F49, Traes_2DL_2ADDA0563, Traes_2DS_561549A20, Traes_1DL_39B0D97A0, Traes_4DS_A0B032FFF, Traes_1BS_C5E0922AE, Traes_1DS_FFB71750F, EPlTAEG00000006590, Traes_5BL_3608AAB59, Traes_2AL_6EA83C2B5, Traes_6AL_E65055858, EPlTAEG00000006613, Traes_6BL_CD3A4B6E4, Traes_2BL_CEDF4CB841, Traes_2AL_9ECD5BC63, Traes_2DS_723F8771B, Traes_7BL_112FDC5EF, Traes_7BL_BED7428C9, Traes_3AL_5951FC2BD, Traes_6BS_04456A8F7,
Traes_1AL_59865C6CB, Traes_5BS_F6A325D18, TRAES3BF164000010CFD_g, Traes_2AL_CA30EFD89, Traes_1AS_343F208CE, Traes_2BL_E5EBE00BB, Traes_1AL_9B7A3A5BD, Traes_2AS_5466FDAF8, Traes_5DL_D338FB08C, Traes_7AS_4393C73C0, Traes_6AL_8566F8555, Traes_1BL_8EDD57822, Traes_1BL_AC5D99A76, TRAES3BF063600020CFD_g, Traes_6DS_BC6CEA940, Traes_5DS_F52BF30AA, EPlTAEG00000002611, Traes_2AL_3F1A87585, Traes_2BL_F9BD2B7C8, Traes_5DS_ACCEDB695, Traes_7DS_30494B8F4, Traes_4DL_093B79884, Traes_2DL_DE2B3800F, Traes_3B_8BA34466D, Traes_7BL_D1AFF31A0,
Traes_7AL_F0E44E618, Traes_7BS_5ECCA936B, Traes_4DL_AC6A6225E, Traes_5AL_9789C9D42, Traes_5BS_ABD5618471, Traes_2AS_86633353C, Traes_2BS_9C3ACD499, Traes_4DL_1E4700E3F, Traes_1AL_3C8551005, Traes_5AS_6C109AAB1, TRAES3BF003800060CFD_g, Traes_6AL_505829E1C, Traes_6DL_6455DDBD0, TRAES3BF003300070CFD_g, Traes_6AL_03D07061F, Traes_7DL_FE0ECD387, Traes_7DS_ED7CC3207, Traes_5DS_8FE90C496, Traes_4AS_6C23CE2D6, EPlTAEG00000005310, Traes_5BL_E6535628C, Traes_4BL_701AFFB1C, Traes_1DL_23A4CD4C6, Traes_4AL_B539B7822, Traes_6AS_7259AFE3B,
Traes_2BS_3A447793C, Traes_5AL_40E852E9E, Traes_4AS_9450AD3F4, EPlTAEG00000010144, Traes_4AL_0CCCC6043, Traes_7DL_5108C1694, TRAES3BF026400060CFD_g, Traes_3DL_B0BBE802C, Traes_2AS_BBA8F93D6, Traes_7BS_D6FDDD12F1, Traes_3DL_1071AAF17, EPlTAEG00000000432, Traes_7DL_744723FC5, Traes_1AL_2FC3ECCEA, Traes_2AL_69F5C0D9F, Traes_2AS_5EBF8EF1E, Traes_7DL_D24C5A8D7, Traes_2DS_CC7470B23, Traes_2DS_A91785EE7, TRAES3BF093200210CFD_g, Traes_1AS_C8A8A4118, Traes_4DL_3FBD1B99B, Traes_5BL_6C0D2B9B1, Traes_3DL_1E9DECCEA, Traes_5BS_72BC6F7D4,
Traes_2BL_89749BD6C, Traes_7AL_09B72F6C1, Traes_1AL_856C748AD, Traes_5DL_32522985E, Traes_1DS_5A7302FDE, Traes_1DS_9AE5A76AC, TRAES3BF072600050CFD_g, Traes_5DS_70A94705D, Traes_3AS_9CE75153C, Traes_5BL_8D0586A28, Traes_6BL_C76300C4F, Traes_5BL_F112FA40E, Traes_7AL_1B90F8AFD, EPlTAEG00000005078, TRAES3BF052700120CFD_g, Traes_2BL_55117179B, TRAES3BF116200060CFD_g, EPlTAEG00000003822, Traes_5AS_14C15F96B, Traes_3B_089C0C2EB, Traes_3B_72E7A7951, EPlTAEG00000006615, Traes_4AL_93F44F20D, Traes_4AL_DED61AE35, Traes_6BL_991C00107,
Traes_3DL_598708C12, Traes_4DS_58B3F3397, Traes_7DL_5E1BC10FD, Traes_7BL_A9C5CB7E2, Traes_6BS_65A999362, Traes_1AS_FE5B23D80, Traes_1DS_808499B49, Traes_1AL_7861D05C0, Traes_1AL_3254CE5D6, Traes_4AS_D971A01D6, Traes_7DL_7838787DC, Traes_4DS_D809C22F0, Traes_1BL_99288A521, Traes_2AL_A296CFC08, Traes_6DS_1EE244304, Traes_6AL_01064333A, TRAES3BF084700030CFD_g, Traes_7DL_D810BBA8B, EPlTAEG00000003690, Traes_5BL_1A64812FC, Traes_4BL_BB500A981, Traes_7AL_9AD23808D, Traes_1BL_D20749C1D, Traes_2DL_A58EFFDFD, Traes_5BL_C418AC43A,
Traes_5BS_1B7F34696, Traes_5BS_CED16EE7A, Traes_5DS_3F0A00B56, Traes_1DL_112569C21, Traes_2BL_B6126D9A7, TRAES3BF026200110CFD_g, Traes_5DL_265D8AFA9, Traes_3DL_C591000B5, Traes_6BS_D9ACD7ABE, Traes_5DL_D14ED05B6, Traes_6BL_45CB6B646, Traes_6BS_DC3A58192, Traes_4AS_1103FAC1B, Traes_5DL_CFFABFAA6, Traes_7BL_CED16EE7A, Traes_5BL_BE7C09C79, Traes_7DL_98846F89F, TRAES3BF116200200CFD_g, Traes_1AL_121D2D3FE, Traes_7DS_93F9ED9BE, Traes_4DS_FA8C5F766, Traes_7BL_6E6AB17E8, Traes_2AS_BB1E9C483, Traes_3DS_E1A0FCAD8, Traes_1AL_DA3F4C1BC,
Traes_3AL_FC7246FF6, Traes_7DS_4DC1C5126, Traes_4AL_272CFF824, Traes_2BS_55E9784DF, Traes_2BS_2454F7B72, TRAES3BF155200010CFD_g, Traes_5DL_32A9B595B, Traes_2AL_7BE565E80, Traes_7DL_85F15FD45, Traes_1AL_27293A71B, Traes_4AS_ADAE4B86D, Traes_3DL_428FF4DC1, EPlTAEG00000002996, Traes_7DL_C2B1A1776, Traes_1AL_E96C73800, Traes_6BS_4C5331917, TRAES3BF151200030CFD_g, TRAES3BF016200200CFD_g, Traes_5DL_2FBF68A7E, EPlTAEG00000004870, Traes_7BS_AAFADAE48, Traes_6DL_93CA86D99, Traes_5DS_C84B93BE4, TRAES3BF003200140CFD_g, Traes_6DL_2E5ED059E,
Traes_5BL_C2F35ACFA, Traes_2BS_D762617B7, Traes_7BS_9AAB65689, Traes_1BL_1808FCF0D, Traes_3AS_C44977369, Traes_5BL_EF31B70B6, EPlTAEG00000008982, Traes_1BL_7D5F60286, Traes_3AS_D8AE0A149, Traes_4AL_2F6A1ED61, Traes_4BL_F8586F8071, EPlTAEG00000000418, Traes_3AL_A1D47A71B, Traes_6DL_F97581DC8, Traes_7AS_ECCE470AF, Traes_2AL_351407EFF, Traes_6DL_3BE47318E, Traes_1AL_E2E943206, Traes_4DL_D45EA2CF0, Traes_4DS_D60EE7360, Traes_4DL_B85270B53, Traes_5DL_FAD14F008, TRAES3BF091100080CFD_g, Traes_7AL_0B358E4B4, Traes_5BL_4F92E2D2F,
Traes_2AS_72EE169B7, Traes_5DL_AEFCD7037, EPlTAEG00000002508, Traes_1AL_EC1C72505, Traes_6DL_85DFCECB1, Traes_6DL_3F7FAE7F9, Traes_4DL_E02923564, Traes_4AS_292B92C84, Traes_5AL_B28A9BCBC, Traes_6DL_B430F357F, Traes_4AL_39C161D66, Traes_2AL_1A638BE5E, Traes_3DL_209B24780, Traes_4AL_4031B00F8, Traes_7DS_00CC5CCBE, EPlTAEG00000001806, Traes_4DL_3CD6AB0D3, Traes_7DL_5383AC7EF, Traes_1BL_B4D955976, Traes_4DS_12904203A, EPlTAEG00000009027, Traes_1BL_25DD5A44D, Traes_2BL_00608F8D6, Traes_4AS_BBF51CA2E, Traes_4DL_868D2D304,
Traes_2BS_89A3A269B, Traes_4BL_FA316B2E4, TRAES3BF060400090CFD_g, Traes_4BL_985CBED5D, Traes_6DS_0B9C3798F, TRAES3BF073300090CFD_g, Traes_3AL_D3A1F0D64, Traes_6AL_91466C09A, Traes_1DL_8ADE40972, Traes_4BS_292998768, Traes_4AS_D4EDEAF05, Traes_7BS_9FCAFFB8B, Traes_6AL_28B83AFBB, Traes_1AL_9375790BA, Traes_2AL_E4311E0BD, Traes_5AL_2CA8A0926, Traes_5BL_583367DC9, Traes_1AS_979764E8F, Traes_4AS_6031C05BC, EPlTAEG00000006937, Traes_2DL_D032C3F85, Traes_2BL_CBAE87E41, Traes_6AL_447A64865, EPlTAEG00000009068, Traes_4DL_4E8BBB191,
Traes_4AL_EA197E0E0, Traes_4AL_EEF97B9DB, Traes_4AL_4B6CDE112, EPlTAEG00000002589, Traes_1BL_B138B0027, Traes_4BL_7020BBFC9, Traes_3DL_1D86669CA, Traes_4DL_D51B20D29, Traes_5DL_441DD388D, Traes_6AL_B393E6BCC, Traes_4DS_8ED58C477, Traes_6DL_F1CC0BAE9, Traes_2BS_590A24E6A, Traes_2DL_25423D70F, Traes_5AL_E61FB522E, Traes_2AL_F01C6C55E, Traes_6AL_2D9CCDCF7, Traes_6DL_FD0D2AD54, Traes_2AL_61C5A2D03, Traes_1DS_B84467B9B, Traes_4DS_629A81647, Traes_1BL_59A688795, Traes_3DL_D3D898EF0, Traes_2AS_B365561A9, Traes_2BL_212C1CE5C,
Traes_2BL_7C977F6A4, Traes_5DS_5A72A7F18, Traes_5BL_ADBD75279, Traes_1DL_5C1D8768F, Traes_2AL_649FEA75C, Traes_2DL_66F9CEA3C, EPlTAEG00000007461, Traes_1BL_7D66557D7, Traes_4AL_CEBB43750, EPlTAEG00000001092, Traes_1BL_44BF8E3FB, Traes_4BL_496C951E5, Traes_5AL_C9236F111, Traes_5BS_E3A6CF9D8, Traes_2DS_B1F9B7F34, EPlTAEG00000005002, Traes_6AS_2D58E7E4F, Traes_7BS_EE4A4CC24, TRAES3BF024600080CFD_g, Traes_4BL_3E65ACF2B, Traes_3AS_76B13B518, TRAES3BF082600170CFD_g, Traes_1BS_652FB4531, Traes_2BL_D559CCC2C, Traes_3DS_70F9BD124,
Traes_4AL_33BD28950, Traes_3AS_9BA36ED27, Traes_1BS_C25C6D1AD, Traes_2DL_F5ACFE33D, Traes_1AL_289284CA4, Traes_1BS_C0D85FE6F, Traes_7BL_12C63350C, Traes_7DS_F9E93B402, Traes_6AL_CED16EE7A, Traes_2AS_DB343687E, Traes_2AL_6DFCCE00A, Traes_5DL_C8B663B86, Traes_5BL_9D3756802, Traes_4BS_A63200F27, EPlTAEG00000001715, Traes_5BS_8939F7BF0, Traes_3AS_F0DA553C21, Traes_4AL_8E4545069, Traes_5BL_50C8EADEB, Traes_7AL_72A08AF23, Traes_1DS_59761BF95, Traes_2DL_D5A9FAA5F, Traes_7BS_4903EFFE0, Traes_6BL_F62A3D668, Traes_4DL_102136B1E,
Traes_1AL_E1701918C, Traes_1BL_FF827FAE21, Traes_2AL_0F7CB5BDE, Traes_6AS_D1FB64A8B, Traes_6AS_AB7CDF374, TRAES3BF167600010CFD_g, Traes_5BL_95741B6E9, EPlTAEG00000005422, Traes_7DS_27668EF36, Traes_2BS_86D242824, Traes_5AL_F4F81C76E, Traes_4AL_8C4927CF5, Traes_5AL_07C125B1C, Traes_2BL_568EC47D9, Traes_2AS_5EC2D7F6E, Traes_3B_911D2C136, Traes_6BL_7A1489BF0, Traes_6AS_3DD96BAE3, Traes_6BL_B182ED769, Traes_7BS_1B3174813, TRAES3BF057400150CFD_g, Traes_7AL_B4A64C6EB, Traes_4BS_0379C14C3, EPlTAEG00000002249, Traes_2AL_941865A35,
TRAES3BF113300110CFD_g, Traes_3DL_4478E71E5, Traes_1BS_84151C224, Traes_2AS_6C86821B1, Traes_7DS_32F7037FF, Traes_5AL_8008803A5, Traes_4BL_F68753702, TRAES3BF171500090CFD_g, Traes_3DL_FC0A64186, Traes_2AS_6E59CDE6E, Traes_2DL_640A09678, Traes_6BS_D91DC9A31, Traes_5DL_18B7C708D, Traes_4DL_DDCCE61BB, TRAES3BF083000270CFD_g, EPlTAEG00000005126, Traes_5AS_3B57C3513, Traes_3DL_994C1EC14, TRAES3BF110400050CFD_g, Traes_1BL_7A2DD3BC1, EPlTAEG00000002577, Traes_1BS_C4B8B5DA0, Traes_4AL_F116A349B, EPlTAEG00000000130, Traes_2AS_8169B126A,
Traes_2DL_BBB06BF7B, Traes_4AS_5D090B0C6, Traes_6AL_C9D0A5ABC, Traes_2DL_B1E38F40C, Traes_4AS_48684D448, Traes_5DL_9269C8E24, Traes_2BL_2B983AD37, Traes_5BL_A798784CC, Traes_1DL_5784EAE59, Traes_1DL_115A0324A, Traes_4AL_41666607C, Traes_2DS_733027CCF, Traes_5BL_F4EC8CE12, TRAES3BF068600040CFD_g, EPlTAEG00000002770, Traes_1AS_942D73BD8, Traes_4DS_F4D15D939, Traes_7AL_40678A3B5, Traes_4AL_EDEA35F39, Traes_3AL_A588650D5, Traes_2AL_E3BA2ABE8, Traes_2BS_A91EC6F56, Traes_1DS_D0F1CEB10, TRAES3BF050800140CFD_g, Traes_2BS_FC7AD3645,
Traes_4DL_8156B39DF, Traes_5BL_5785D6C3F, Traes_6AL_B5D4C3A49, Traes_5DL_FBF00D8CF, Traes_5DL_488FBAEEC, Traes_5BL_CF34FCA90, Traes_6AS_6589C7385, Traes_4BL_4196F5469, Traes_4DL_3E831AE39, Traes_2BS_FEF4BCA61, Traes_6DS_FA1F082FC, Traes_2DS_4F8518475, TRAES3BF026000060CFD_g, Traes_1DS_CD79239C8, Traes_3B_5D70A98B6, Traes_6AS_D7821FA4E1, Traes_5DL_FAD2E5AE6, Traes_5DL_742A005B5, Traes_2BS_AD1611B40, Traes_3AL_D98497BDD, Traes_3AL_0513586BE, Traes_1AL_F128B50C0, Traes_6DS_1DBF87531, Traes_6DL_3A42E1C80, Traes_4BS_067788F5E,
Traes_4AL_7312081FA, Traes_7AL_1545070CC, Traes_4BS_D1279A1BC, Traes_1DS_F3F7B8AFE1, EPlTAEG00000008159, Traes_4AL_2F479480C, Traes_5BL_DC185AE13, Traes_1BS_50BBD7B9D, Traes_5BL_87B2B02B0, Traes_6DL_DE41879252, TRAES3BF023000030CFD_TG, Traes_1AS_1701F7F96, Traes_4DS_86EDC8472, Traes_4BS_5696C8458, Traes_4BS_F8306A9EE, EPlTAEG00000007772, EPlTAEG00000003411, EPlTAEG00000006720, Traes_3AL_D96EE6793, Traes_2BS_C6E319077, Traes_4DS_5363FAB85, Traes_3AL_7D165E202, Traes_2AL_61B5EFBB5, Traes_4DL_49B328F1F, Traes_2DS_7F043C04B,
Traes_2BL_1093E3C87, EPlTAEG00000001780, Traes_4AL_8B2D0DFD7, Traes_6AL_F78231838, Traes_1BS_55E55FB50, Traes_1BL_D05C467A6, Traes_5BS_8845C568B, TRAES3BF117800060CFD_g, EPlTAEG00000001291, Traes_2BL_854C04C46, Traes_2DL_16553BF32, Traes_3DS_37F4174C4, Traes_1BS_F7B471B8F, Traes_2AS_CE01C9B35, Traes_5DL_B2A650E66, Traes_2AS_56D4809C5, Traes_2BS_2A4BEA731, Traes_3DS_625436E8A, Traes_4DL_5205C6B80, Traes_7DS_CABE66833, Traes_3AL_832FDE0B1, Traes_1AL_72B74D033, Traes_7DL_E98317691, Traes_5DL_B41A13020, Traes_4AL_BE80FCB64
